Organism: Colletotrichum graminicola M1.001. Proteins placed by automatic annotation (unreviewed entries).

Sub-pathway: L-glutamate from 2-oxoglutarate and L-glutamine (NAD(+) route)
Step 1 of 1: glutamate synthase (NADH) (EC 1.4.1.14). Genes: GLRG_07382 (E3QN00)
  2 L-glutamate + NAD(+) = L-glutamine + 2-oxoglutarate + NADH + H(+) [RHEA:13753]

Pathway: L-glutamate biosynthesis via GLT pathway (amino-acid biosynthesis) in Colletotrichum graminicola M1.001.
